One subsystem of AGORA2 Klebsiella oxytoca CHS143, a genome-scale metabolic model of Klebsiella oxytoca CHS143, version 2.01: 7 reactions and 11 genes.
Reactions are grouped by the subsystem they have in other AGORA2 strains.

1. 8-amino-7-oxononanoate synthase, EC 2.3.1.47
   L-alanine + H+ + Pimeloyl-CoA <=> 8-Amino-7-oxononanoate + CO2 + CoA  (cytoplasm)
   Genes: Klebsiella_oxytoca_CHS143__.RAST.CDS.2112

2. adenosylmethionine-8-amino-7-oxononanoate transaminase, EC 2.6.1.62
   8-Amino-7-oxononanoate + S-Adenosyl-L-methionine <=> S-Adenosyl-4-methylthio-2-oxobutanoate + 7,8-Diaminononanoate  (cytoplasm)
   Genes: Klebsiella_oxytoca_CHS143__.RAST.CDS.1869 or Klebsiella_oxytoca_CHS143__.RAST.CDS.2110

3. dethiobiotin synthase, EC 6.3.3.3
   ATP + CO2 + 7,8-Diaminononanoate => ADP + Dethiobiotin + 3 H+ + phosphate  (cytoplasm)
   Genes: Klebsiella_oxytoca_CHS143__.RAST.CDS.3489 or Klebsiella_oxytoca_CHS143__.RAST.CDS.2114

4. Biotin synthase, EC 2.8.1.6
   S-Adenosyl-L-methionine + Dethiobiotin + Sulfur => Biotin + 5-Deoxyadenosine + H+ + L-methionine  (cytoplasm)
   Genes: Klebsiella_oxytoca_CHS143__.RAST.CDS.2111

5. Biotin sulfoxide reductase, EC 1.-.-.-
   d-biotin d-sulfoxide + H+ + NADH => Biotin + H2O + NAD+  (cytoplasm)
   Genes: Klebsiella_oxytoca_CHS143__.RAST.CDS.1937 or Klebsiella_oxytoca_CHS143__.RAST.CDS.373

6. Biotin sulfoxide reductase, EC 1.-.-.-
   d-biotin d-sulfoxide + H+ + NADPH => Biotin + H2O + NADP+  (cytoplasm)
   Genes: Klebsiella_oxytoca_CHS143__.RAST.CDS.373 or Klebsiella_oxytoca_CHS143__.RAST.CDS.1937

7. biotin-carboxyl-carrier-protein:carbon-dioxide ligase (ADP-forming)
   Holocarboxylase (biotin covalent bound to Lys residue of apoC) + ATP + Bicarbonate => ADP + Carboxybiotin-carboxyl-carrier protein + H+ + phosphate  (cytoplasm)
   Genes: unknown gene and Klebsiella_oxytoca_CHS143__.RAST.CDS.5759 and Klebsiella_oxytoca_CHS143__.RAST.CDS.5760 and Klebsiella_oxytoca_CHS143__.RAST.CDS.5864

Genes: Klebsiella_oxytoca_CHS143__.RAST.CDS.1869, Klebsiella_oxytoca_CHS143__.RAST.CDS.2110, Klebsiella_oxytoca_CHS143__.RAST.CDS.2112, Klebsiella_oxytoca_CHS143__.RAST.CDS.1937, Klebsiella_oxytoca_CHS143__.RAST.CDS.373, Klebsiella_oxytoca_CHS143__.RAST.CDS.5759, Klebsiella_oxytoca_CHS143__.RAST.CDS.5760, Klebsiella_oxytoca_CHS143__.RAST.CDS.5864, Klebsiella_oxytoca_CHS143__.RAST.CDS.2111, Klebsiella_oxytoca_CHS143__.RAST.CDS.3489, Klebsiella_oxytoca_CHS143__.RAST.CDS.2114

Subsystem: Biotin metabolism